One subsystem of AGORA2 Anaerococcus tetradius ATCC 35098, a genome-scale metabolic model of Anaerococcus tetradius ATCC 35098, version 2.01: 5 reactions and 4 genes.

reaction | equation | compartment | EC | gene rule | PMID
2-Inosose dehydratase | 2-Inosose => D-2,3-Diketo 4-deoxy-epi-inositol + H2O | cytosol | 4.2.1.44 | HMPREF0077_RS06310 | -
D-2,3-Diketo 4-deoxy-epi-inositol dehydratase | D-2,3-Diketo 4-deoxy-epi-inositol + H2O => 2-deoxy-5-keto-D-gluconic acid + H+ | cytosol | 3.7.1 | HMPREF0077_RS06305 | -
5-deoxy-glucuronate isomerase (EC 5.3.1.-) | 5-Deoxy glucuronic acid <=> 2-deoxy-5-keto-D-gluconic acid | cytosol | 5.3.1.30 | HMPREF0077_RS06290 | -
2-Deoxy-5-Keto-D-gluconate kinase | ATP + 2-deoxy-5-keto-D-gluconic acid => ADP + 6-phosphonato-5-dehydro-2-deoxy-D-gluconate(3-) + H+ | cytosol | 2.7.1.92 | HMPREF0077_RS06300 and HMPREF0077_RS06290 | -
D-2,3-Dikety 4-deoxy-epi-inisitol dehydratase | D-2,3-Diketo 4-deoxy-epi-inositol + H2O => 5-Deoxy glucuronic acid + H+ | cytosol | 3.7.1.22 | HMPREF0077_RS06305 | -

Genes: HMPREF0077_RS06310, HMPREF0077_RS06290, HMPREF0077_RS06300, HMPREF0077_RS06305

Subsystem: Inositol phosphate metabolism